S-adenosyl-L-methionine biosynthesis in Flavobacterium supellecticarium

Class: Amino-acid biosynthesis. Proteins placed by automatic annotation (unreviewed entries).

Sub-pathway: S-adenosyl-L-methionine from L-methionine
Step 1 of 1: methionine adenosyltransferase (EC 2.5.1.6). Genes: metK (E6C50_12845, A0A4S3ZTS4)
  L-methionine + ATP + H2O = S-adenosyl-L-methionine + phosphate + diphosphate [RHEA:21080]
